L-valine biosynthesis in Juglans regia

Class: Amino-acid biosynthesis. Proteins placed by automatic annotation (unreviewed entries).

Sub-pathway: L-valine from pyruvate
Step 1 of 4: acetolactate synthase (EC 2.2.1.6). Genes: LOC108996161 (A0A2I4F775)
  2 pyruvate + H(+) = (2S)-2-acetolactate + CO2 [RHEA:25249]
Step 2 of 4: ketol-acid reductoisomerase (NADP(+)) (EC 1.1.1.86); ketol-acid reductoisomerase [NAD(P)(+)] (EC 1.1.1.383). Genes: LOC108982864 (A0A2I4DRV1), LOC109004440 (A0A2I4G3T7), LOC109005769 (A0A2I4G8Y8)
  (2R)-2,3-dihydroxy-3-methylbutanoate + NADP(+) = (2S)-2-acetolactate + NADPH + H(+) [RHEA:22068]
  (2R,3R)-2,3-dihydroxy-3-methylpentanoate + NADP(+) = (S)-2-ethyl-2-hydroxy-3-oxobutanoate + NADPH + H(+) [RHEA:13493]
Step 3 of 4: dihydroxy-acid dehydratase (EC 4.2.1.9). Genes: LOC108995890 (A0A2I4F622)
  (2R)-2,3-dihydroxy-3-methylbutanoate = 3-methyl-2-oxobutanoate + H2O [RHEA:24809]
  (2R,3R)-2,3-dihydroxy-3-methylpentanoate = (S)-3-methyl-2-oxopentanoate + H2O [RHEA:27694]

Not placed at a step:
Other members. Genes: LOC108991601 (A0A2I4EPY8), LOC109013645 (A0A2I4H5B9), LOC109018841 (A0A2I4HK86), LOC108991598 (A0A6P9EKB4)
